One subsystem of 9691 (GEMsforTrophicLevels), a genome-scale metabolic model of Panthera pardus: 46 reactions and 22 genes.

- LacCer pool + UDP-N-acetylglucosamine => H+ + lc3Cer + UDP in the cytosol. Lactosylceramide 1, 3-N-Acetyl-Beta-D-Glucosaminyltransferase (EC 2.4.1.206), encoded by B3GNT5.
- lc3Cer + UDP-galactose => H+ + lc4Cer + UDP in the cytosol. Glucosaminylgalactosylglucosylceramide Beta-Galactosyltransferase (EC 2.4.1.86), encoded by B3GALT5 or B3GALT1 or B3GALT2.
- CMP-N-acetylneuraminate + lc4Cer => 3-isoLM1 + CMP in the cytosol. HMR_0861 (EC 2.4.99.6), encoded by ST3GAL3 or ST3GAL4.
- GDP-L-fucose + lc4Cer => GDP + H+ + IV2Fuc-Lc4Cer in the cytosol. Galactoside 2-Alpha-L-Fucosyltransferase (EC 2.4.1.69), encoded by FUT1.
- IV2Fuc-Lc4Cer + UDP-N-acetyl-D-galactosamine => H+ + type I A glycolipid + UDP in the cytosol. HMR 0867 (EC 2.4.1.40), encoded by ENSPPRG00000003129.
- IV2Fuc-Lc4Cer + UDP-galactose => H+ + type I B glycolipid + UDP in the cytosol. Fucosylgalactoside 3-Alpha-Galactosyltransferase (EC 2.4.1.37), encoded by ENSPPRG00000003129.
- lc4Cer + UDP-galactose => G00038 + H+ + UDP in the cytosol. HMR_0865 (EC 2.4.1.87), encoded by GBGT1.
- G00038 + GDP-L-fucose => GDP + H+ + type I B glycolipid in the cytosol. HMR_0866 (EC 2.4.1.69), encoded by FUT1.
- lc3Cer + UDP-galactose => H+ + paragloboside + UDP in the cytosol. HMR 0875 (EC 2.4.1.-), encoded by B4GALT3 or B4GALT2 or B4GALT4 or B4GALT1.
- CMP-N-acetylneuraminate + paragloboside => CMP + H+ + sialyl-3-paragloboside in the cytosol. Neolactotetraosylceramide Alpha-2, 3-Sialyltransferase (EC 2.4.99.10), encoded by ST3GAL6.
- CMP-N-acetylneuraminate + sialyl-3-paragloboside => 3,8-LD1 + CMP + H+ in the cytosol. Alpha-N-Acetylneuraminate Alpha-2, 8-Sialyltransferase (EC 2.4.99.8), encoded by ST8SIA1.
- GDP-L-fucose + sialyl-3-paragloboside => GDP + H+ + IV3NeuAc,III3Fuc-nLc4Cer in the cytosol. 4-Galactosyl-N-Acetylglucosaminide 3-Alpha-L-Fucosyltransferase (EC 2.4.1.152, 2.4.1.-), encoded by FUT7 or FUT4 or FUT9.
- paragloboside + UDP-galactose => H+ + nLc5Cer(G00051) + UDP in the cytosol. HMR_0879 (EC 2.4.1.87), encoded by GBGT1.
- GDP-L-fucose + nLc5Cer(G00051) => GDP + H+ + type II B antigen in the cytosol. HMR_0880 (EC 2.4.1.69), encoded by FUT1.
- GDP-L-fucose + paragloboside => GDP + H+ + IV2Fuc-nLc4Cer in the cytosol. HMR_0883 (EC 2.4.1.69), encoded by FUT1.
- IV2Fuc-nLc4Cer + UDP-galactose => H+ + type II B antigen + UDP in the cytosol. HMR_0881 (EC 2.4.1.37), encoded by ENSPPRG00000003129.
- GDP-L-fucose + IV2Fuc-nLc4Cer => GDP + H+ + III3,IV2Fuc-nLc4Cer in the cytosol. HMR_0882 (EC 2.4.1.152, 2.4.1.-), encoded by FUT7 or FUT4 or FUT9.
- IV2Fuc-nLc4Cer + UDP-N-acetyl-D-galactosamine => H+ + type II A antigen + UDP in the cytosol. HMR_0884 (EC 2.4.1.40), encoded by ENSPPRG00000003129.
- type II A antigen + UDP-galactose => G00057 + H+ + UDP in the cytosol. HMR_0885 (EC 2.4.1.-), no gene assigned.
- G00057 + GDP-L-fucose => GDP + H+ + type III H glycolipid in the cytosol. HMR_0886 (EC 2.4.1.69), encoded by FUT1.
- type III H glycolipid + UDP-N-acetyl-D-galactosamine => H+ + type III A glycolipid + UDP in the cytosol. HMR_0887 (EC 2.4.1.40), encoded by ENSPPRG00000003129.
- GDP-L-fucose + paragloboside => GDP + H+ + III3Fuc-nLc4Cer in the cytosol. HMR_0888 (EC 2.4.1.152, 2.4.1.65, 2.4.1.-), encoded by FUT4 or FUT9.
- paragloboside + UDP-N-acetylglucosamine => H+ + nLc5Cer + UDP in the cytosol. N-Acetyllactosaminide Beta-1, 3-N-Acetylglucosaminyltransferase (EC 2.4.1.149, 2.4.1.-), encoded by B3GNT3 or B4GAT1 or B3GNT2.
- nLc5Cer + UDP-galactose => H+ + nLc6Cer + UDP in the cytosol. HMR 0890 (EC 2.4.1.-), encoded by B4GALT3 or B4GALT2 or B4GALT4 or B4GALT1.
- nLc6Cer + UDP-N-acetylglucosamine => H+ + nLc7Cer + UDP in the cytosol. HMR_0891 (EC 2.4.1.149, 2.4.1.-), encoded by B3GNT3 or B4GAT1 or B3GNT2.
- nLc7Cer + UDP-galactose => H+ + nLc8Cer + UDP in the cytosol. HMR_0892 (EC 2.4.1.-), encoded by B3GNT3.
- GDP-L-fucose + nLc8Cer => G00084 + GDP + H+ in the cytosol. HMR_0893 (EC 2.4.1.152, 2.4.1.65, 2.4.1.-), encoded by FUT4 or FUT9.
- G00084 + GDP-L-fucose => G00085 + GDP + H+ in the cytosol. HMR_0894 (EC 2.4.1.152, 2.4.1.65, 2.4.1.-), encoded by FUT4 or FUT9.
- G00085 + GDP-L-fucose => G00086 + GDP + H+ in the cytosol. HMR_0895 (EC 2.4.1.152, 2.4.1.65, 2.4.1.-), encoded by FUT4 or FUT9.
- GDP-L-fucose + nLc6Cer => GDP + H+ + V3Fuc-nLc6Cer in the cytosol. HMR_0896 (EC 2.4.1.152, 2.4.1.65, 2.4.1.-), encoded by FUT4 or FUT9.
- GDP-L-fucose + V3Fuc-nLc6Cer => GDP + H+ + V3Fuc,III3Fuc-nLc6Cer in the cytosol. HMR_0897 (EC 2.4.1.152, 2.4.1.65, 2.4.1.-), encoded by FUT4 or FUT9.
- GDP-L-fucose + nLc6Cer => GDP + H+ + VI2Fuc-nLc6 in the cytosol. HMR_0898 (EC 2.4.1.69), encoded by FUT1.
- GDP-L-fucose + VI2Fuc-nLc6 => G00081 + GDP + H+ in the cytosol. HMR_0899 (EC 2.4.1.152, 2.4.1.65, 2.4.1.-), encoded by FUT4 or FUT9.
- G00081 + GDP-L-fucose => G00082 + GDP + H+ in the cytosol. HMR_0900 (EC 2.4.1.152, 2.4.1.65, 2.4.1.-), encoded by FUT4 or FUT9.
- UDP-galactose + VI2Fuc-nLc6 => G00083 + H+ + UDP in the cytosol. HMR_0901 (EC 2.4.1.37), encoded by ENSPPRG00000003129.
- UDP-N-acetyl-D-galactosamine + VI2Fuc-nLc6 => G00072 + H+ + UDP in the cytosol. HMR_0902 (EC 2.4.1.40), encoded by ENSPPRG00000003129.
- G00072 + UDP-galactose => G00073 + H+ + UDP in the cytosol. HMR_0903 (EC 2.4.1.-), no gene assigned.
- G00073 + GDP-L-fucose => G00074 + GDP + H+ in the cytosol. HMR_0904 (EC 2.4.1.69), encoded by FUT1.
- G00074 + UDP-N-acetyl-D-galactosamine => H+ + type IIIAb + UDP in the cytosol. HMR_0905 (EC 2.4.1.40), encoded by ENSPPRG00000003129.
- nLc6Cer + UDP-N-acetylglucosamine => G00077 + H+ + UDP in the cytosol. HMR 0906 (EC 2.4.1.150), encoded by LOC109249650.
- G00077 + UDP-galactose => H+ + iso-nLc8Cer + UDP in the cytosol. HMR 0907 (EC 2.4.1.-), no gene assigned.
- GDP-L-fucose + iso-nLc8Cer => GDP + H+ + monofucosyllactoisooctaosylceramide in the cytosol. Galactoside 2-Alpha-L-Fucosyltransferase (EC 2.4.1.69), encoded by FUT1.
- GDP-L-fucose + monofucosyllactoisooctaosylceramide => G00079 + GDP + H+ in the cytosol. Galactoside 2-Alpha-L-Fucosyltransferase (EC 2.4.1.69), encoded by FUT1.
- CMP-N-acetylneuraminate + nLc6Cer => CMP + H+ + VI3NeuAc-nLc6Cer in the cytosol. HMR 0910 (EC 2.4.99.10), encoded by ST3GAL6.
- GDP-L-fucose + nLc6Cer => GDP + H+ + III3Fuc-nLc6Cer in the cytosol. 4-Galactosyl-N-Acetylglucosaminide 3-Alpha-L-Fucosyltransferase (EC 2.4.1.152, 2.4.1.65, 2.4.1.-), encoded by FUT4 or FUT9.
- sphingosine + UDP-galactose <=> H+ + psychosine + UDP in the cytosol. UDP-Alpha-D-Galactose:Sphingosine 1-Beta-Galactosyltransferase (EC 2.4.1.23), no gene assigned.

Genes: B3GNT5, B3GALT5, B3GALT1, B3GALT2, ST3GAL3, ST3GAL4, FUT1, GBGT1, ENSPPRG00000003129, B4GALT3, B4GALT2, B4GALT4, B4GALT1, ST3GAL6, ST8SIA1, FUT7, FUT4, FUT9, B3GNT3, B4GAT1, B3GNT2, LOC109249650

Subsystem: Glycosphingolipid biosynthesis-lacto and neolacto series